Organism: Capsicum annuum
Source: MapMan bin assignment (PLAZA 5.0)

Genes assigned to this bin (2):
- CAN.G128.53
- CAN.G960.16

MapMan bin: Protein biosynthesis > ribosome biogenesis > large ribosomal subunit (LSU) > LSU proteome > component RPL21
Identifier: 17.1.2.1.21
Parent bin: Protein biosynthesis > ribosome biogenesis > large ribosomal subunit (LSU) > LSU proteome
